MapMan bin: Coenzyme metabolism > iron-sulfur cluster assembly machinery > mitochondrial ISC system > assembly phase > cysteine desulfurase (NFS1)
Species: Oropetium thomaeum
Database: MapMan bin assignment (PLAZA 5.0)
Identifier: 7.11.2.1.1
Parent bin: Coenzyme metabolism > iron-sulfur cluster assembly machinery > mitochondrial ISC system > assembly phase

Genes assigned to this bin (1):
- Ot_Chr2_g06104
